Lipopolysaccharide Biosynthesis / Recycling in Chloroherpeton thalassium ATCC 35110
Subsystem of EMBL GEMs Chloroherpeton thalassium ATCC 35110, a genome-scale metabolic model of Chloroherpeton thalassium ATCC 35110. It holds 57 reactions and 27 genes.
The model file names no subsystems; reactions are grouped by the subsystem or pathway that their identifiers have in BiGG, VMH, KEGG or MetaCyc, so a group may be only a fragment of its pathway.

reaction | equation | compartment | EC | gene rule | PMID
3-deoxy -D-manno-octulosonic -acid 8-phosphate synthase | D-Arabinose 5-phosphate + H2O + Phosphoenolpyruvate => 3-Deoxy-D-manno-octulosonate 8-phosphate + Phosphate | cytosol | 2.5.1.55 | WP_012499127.1 | -
3-deoxy-manno-octulosonate-8-phosphatase | H2O + 3-Deoxy-D-manno-octulosonate 8-phosphate => 3-Deoxy-D-manno-2-octulosonate + Phosphate | cytosol | 3.1.3.45 | WP_012499128.1 | -
3-deoxy-manno-octulosonate cytidylyltransferase | CTP + 3-Deoxy-D-manno-2-octulosonate => CMP-3-deoxy-D-manno-octulosonate + Diphosphate | cytosol | 2.7.7.38 | WP_012500391.1 | -
3-deoxy-D-manno-octulosonic acid transferase | CMP-3-deoxy-D-manno-octulosonate + 2,3,2'3'-Tetrakis(beta-hydroxymyristoyl)-D-glucosaminyl-1,6-beta-D-glucosamine 1,4'-bisphosphate => CMP + H+ + KDO-lipid IV(A) | cytosol | 2.4.99.12 | WP_012499069.1 | -
3-deoxy-D-manno-octulosonic acid transferase | CMP-3-deoxy-D-manno-octulosonate + KDO-lipid IV(A) => CMP + H+ + KDO(2)-lipid IV(A) | cytosol | 2.4.99.13 | WP_012499069.1 | -
Endotoxin Synthesis (lauroyl transferase) | Dodecanoyl-ACP (n-C12:0ACP) + KDO(2)-lipid IV(A) => Acyl carrier protein + KDO(2)-lipid IV(A) with laurate | cytosol | 2.3.1.241 | WP_012500475.1 | -
UDP-N-acetylglucosamine acyltransferase | (R)-3-Hydroxytetradecanoyl-[acyl-carrier protein] + UDP-N-acetyl-D-glucosamine <=> Acyl carrier protein + UDP-3-O-(3-hydroxytetradecanoyl)-N-acetylglucosamine | cytosol | 2.3.1.129 | WP_012499328.1 or (WP_012499328.1 and WP_012500103.1) | -
UDP-2-N-acetylglucose-2,3-diamine acyltransferase | (R)-3-Hydroxytetradecanoyl-[acyl-carrier protein] + UDP-2-N-acetylglucose-2,3-diamine <=> Acyl carrier protein + H+ + UDP-3-N-(3-hydroxytetradecanoyl)-2-N-acetylglucosediamine | cytosol | - | WP_012499328.1 | -
UDP-3-N-2-N-acetylglucosediamine deacetylase | H2O + UDP-3-N-(3-hydroxytetradecanoyl)-2-N-acetylglucosediamine => Acetate + UDP-3-N-(3-hydroxytetradecanoyl)-glucose-2,3-diamine | cytosol | - | - | -
UDP-3-N-(3-hydroxymyristoyl)glucosediamine 2-N-acyltransferase | (R)-3-Hydroxytetradecanoyl-[acyl-carrier protein] + UDP-3-N-(3-hydroxytetradecanoyl)-glucose-2,3-diamine => Acyl carrier protein + H+ + UDP-2,3-bis(3-hydroxytetradecanoyl)glucosediamine | cytosol | - | WP_012500817.1 | -
Lipid A disaccaride synthase (glucosediaminyl) | 2,3-Bis(3-hydroxytetradecanoyl)-beta-D-glucosediamine 1-phosphate + UDP-2,3-bis(3-hydroxytetradecanoyl)glucosediamine => H+ + UDP + Lipid A Disaccharide (glucosediaminyl) | cytosol | - | WP_012500144.1 | -
Tetraacyldisaccharide 4'kinase (glucosediaminyl) | ATP + Lipid A Disaccharide (glucosediaminyl) => ADP + H+ + 2,3,2'3'-Tetrakis(beta-hydroxymyristoyl)-D-glucosaminyl-1,6-beta-D-glucosediaminyl 1,4'-bisphosphate | cytosol | - | WP_049756590.1 | -
3-deoxy-D-manno-octulosonic acid transferase (glucosediaminyl) | CMP-3-deoxy-D-manno-octulosonate + 2,3,2'3'-Tetrakis(beta-hydroxymyristoyl)-D-glucosaminyl-1,6-beta-D-glucosediaminyl 1,4'-bisphosphate => CMP + H+ + KDO-lipid IV(A) (glucosediaminyl) | cytosol | - | - | -
3-deoxy-D-manno-octulosonic acid transferase (glucosediaminyl) | CMP-3-deoxy-D-manno-octulosonate + KDO-lipid IV(A) (glucosediaminyl) => CMP + H+ + KDO(2)-lipid IV(A) (glucosediaminyl) | cytosol | - | - | -
Endotoxin Synthesis (lauroyl transferase) (glucosediaminyl) | Dodecanoyl-ACP (n-C12:0ACP) + KDO(2)-lipid IV(A) (glucosediaminyl) => Acyl carrier protein + KDO(2)-lipid IV(A) with laurate (glucosediaminyl) | cytosol | - | WP_012500475.1 | -
Endotoxin Synthesis (myristoyl transferase) (glucosediaminyl) | Myristoyl-ACP (n-C14:0ACP) + KDO(2)-lipid IV(A) with laurate (glucosediaminyl) => Acyl carrier protein + KDO(2)-lipid (A) (glucosediaminyl) | cytosol | - | - | -
Heptosyltransferase I (LPS core synthesis) (glucosediaminyl) | ADP-L-glycero-D-manno-heptose + KDO(2)-lipid (A) (glucosediaminyl) => ADP + H+ + Heptosyl-kdo2-lipidA (glucosediaminyl) | cytosol | - | WP_012498986.1 | -
Heptosyltransferase II (LPS core synthesis) (glucosediaminyl) | ADP-L-glycero-D-manno-heptose + Heptosyl-kdo2-lipidA (glucosediaminyl) => ADP + H+ + Heptosyl-heptosyl-kdo2-lipidA (glucosediaminyl) | cytosol | - | WP_012498896.1 | -
Glucosyltransferase (LPS core synthesis) (glucosediamine) (glucosyl-(1->4Hep1)-heptosyl-(1->3)-heptosyl-(1->5)-kdo2-lipidA) | UDPglucose + Heptosyl-heptosyl-kdo2-lipidA (glucosediaminyl) => H+ + UDP + Glucosyl-heptosyl-heptosyl-kdo2-lipidA (glucosediamine) | cytosol | - | - | -
Heptosyltransferase (LPS core synthesis) (glucosediamine) (heptosyl-(1->3Hep2)-glucosyl-(1->4Hep1)-heptosyl-(1->3)-heptosyl-(1->5)-kdo2-lipidA) | ADP-L-glycero-D-manno-heptose + Glucosyl-heptosyl-heptosyl-kdo2-lipidA (glucosediamine) => ADP + H+ + Heptosyl-glucosyl-heptosyl-heptosyl-kdo2-lipidA (glucosediamine) | cytosol | - | - | -
Geobacter metallireucens modelified lipid A transport via ABC system (periplasm) | ATP [cytosol] + H2O [cytosol] + Heptosyl-glucosyl-heptosyl-heptosyl-kdo2-lipidA (glucosediamine) [cytosol] => ADP [cytosol] + H+ [cytosol] + Phosphate [cytosol] + Heptosyl-glucosyl-heptosyl-heptosyl-kdo2-lipidA (glucosediamine) [periplasm] | several | - | WP_012501012.1 | -
4-amino-4-deoxy-L-arabinotransferase (LPS lipid A modification, periplasmic face of membrane)) | Undecaprenyl phosphate-4-amino-4-deoxy-L-arabinose + Heptosyl-glucosyl-heptosyl-heptosyl-kdo2-lipidA (glucosediamine) => Undecaprenyl phosphate + 4-Amino-4-deoxy-L-arabinose modified core oligosaccharide lipid A (G. metallireducens, variant 2) | periplasm | - | WP_012499219.1 | -
G. metallireducens core lipid A transport via ABC system (periplasm to extracellular) | ATP [cytosol] + H2O [cytosol] + 4-Amino-4-deoxy-L-arabinose modified core oligosaccharide lipid A (G. metallireducens, variant 2) [periplasm] => ADP [cytosol] + H+ [cytosol] + Phosphate [cytosol] + 4-Amino-4-deoxy-L-arabinose modified core oligosaccharide lipid A (G. metallireducens, variant 2) [extracellular space] | several | - | - | -
Undecaprenyl phosphate transport (cytoplasm to periplasm) | Undecaprenyl phosphate [periplasm] => Undecaprenyl phosphate [cytosol] | several | - | - | -
Galactosyltransferase LPS O antigen biosynthesis | Undecaprenyl phosphate + UDPgalactose => UMP + Undecaprenyl-diphosphate-galactose | cytosol | - | - | -
Rhamnosyl transferase LPS O antigen biosynthesis | DTDP-L-rhamnose + Undecaprenyl-diphosphate-galactose => DTDP + H+ + Undecaprenyl-diphosphate-galactose-rhamnose | cytosol | - | - | -
Mannosyl transferase LPS O antigen biosynthesis | GDP-D-mannose + Undecaprenyl-diphosphate-galactose-rhamnose => GDP + H+ + Undecaprenyl-diphosphate-galactose-rhamnose-mannose | cytosol | - | - | -
Abequosyl transferase LPS O antigen biosynthesis | Undecaprenyl-diphosphate-galactose-rhamnose-mannose + CDP-abequose => CDP + H+ + Undecaprenyl diphosphate galactose-rhamnose-mannose-abequose | cytosol | - | - | -
Undecaprenyl phosphate-L-Ara4FN transferase | Undecaprenyl phosphate + Uridine 5''-diphospho-{beta}-4-deoxy-4-formamido-L-arabinose => Undecaprenyl phosphate-4-amino-4-formyl-L-arabinose + UDP | cytosol | - | WP_012499488.1 or WP_012500347.1 | -
Undecaprenyl phosphate-L-Ara4FN formylase | H2O + Undecaprenyl phosphate-4-amino-4-formyl-L-arabinose => Formate + Undecaprenyl phosphate-4-amino-4-deoxy-L-arabinose | cytosol | - | - | -
Transport (cytoplasm to periplasm) | Undecaprenyl phosphate-4-amino-4-deoxy-L-arabinose [cytosol] => Undecaprenyl phosphate-4-amino-4-deoxy-L-arabinose [periplasm] | several | - | - | -
4-amino-4-deoxy-L-arabinotransferase (LPS lipid A modification, periplasmic face of membrane)) | Undecaprenyl phosphate-4-amino-4-deoxy-L-arabinose + Heptosyl-glucosyl-heptosyl-heptosyl-kdo2-lipidA => Undecaprenyl phosphate + 4-Amino-4-deoxy-L-arabinose modified core oligosaccharide lipid A (G. metallireducens, variant 1) | periplasm | - | WP_012499219.1 | -
G. metallireducens core lipid A transport via ABC system (periplasm to extracellular) | ATP [cytosol] + H2O [cytosol] + 4-Amino-4-deoxy-L-arabinose modified core oligosaccharide lipid A (G. metallireducens, variant 1) [periplasm] => ADP [cytosol] + H+ [cytosol] + Phosphate [cytosol] + 4-Amino-4-deoxy-L-arabinose modified core oligosaccharide lipid A (G. metallireducens, variant 1) [extracellular space] | several | - | - | -
UDP-N-2,N-3-di-(3-hydroxyacyl)glucosediamine pyrophosphatase | H2O + UDP-2,3-bis(3-hydroxytetradecanoyl)glucosediamine => 2 H+ + UMP + 2,3-Bis(3-hydroxytetradecanoyl)-beta-D-glucosediamine 1-phosphate | cytosol | - | - | -
UDP-3-O-acetylglucosamine deacetylase | H2O + UDP-3-O-(3-hydroxytetradecanoyl)-N-acetylglucosamine => Acetate + UDP-3-O-(3-hydroxytetradecanoyl)-D-glucosamine | cytosol | 3.5.1.108 | WP_012500483.1 | -
UDP-3-O-(3-hydroxymyristoyl)glucosamine acyltransferase | (R)-3-Hydroxytetradecanoyl-[acyl-carrier protein] + UDP-3-O-(3-hydroxytetradecanoyl)-D-glucosamine => Acyl carrier protein + H+ + UDP-2,3-bis(3-hydroxytetradecanoyl)glucosamine | cytosol | 2.3.1.191 | WP_012498921.1 or WP_012500817.1 | -
Lipid A disaccaride synthase | 2,3-Bis(3-hydroxytetradecanoyl)-beta-D-glucosaminyl 1-phosphate + UDP-2,3-bis(3-hydroxytetradecanoyl)glucosamine => H+ + Lipid A Disaccharide + UDP | cytosol | 2.4.1.182 | WP_012500144.1 | -
Tetraacyldisaccharide 4'kinase | ATP + Lipid A Disaccharide => ADP + H+ + 2,3,2'3'-Tetrakis(beta-hydroxymyristoyl)-D-glucosaminyl-1,6-beta-D-glucosamine 1,4'-bisphosphate | cytosol | 2.7.1.130 | WP_049756590.1 | -
UDP-sugar hydrolase | H2O + UDP-2,3-bis(3-hydroxytetradecanoyl)glucosamine => 2 H+ + 2,3-Bis(3-hydroxytetradecanoyl)-beta-D-glucosaminyl 1-phosphate + UMP | cytosol | 3.6.1.54 | WP_012499136.1 | -
Endotoxin Synthesis (myristoyl transferase) | KDO(2)-lipid IV(A) with laurate + Myristoyl-ACP (n-C14:0ACP) => Acyl carrier protein + KDO(2)-lipid (A) | cytosol | 2.3.1.243 | - | -
Heptosyltransferase I (LPS core synthesis) | ADP-L-glycero-D-manno-heptose + KDO(2)-lipid (A) => ADP + H+ + Heptosyl-kdo2-lipidA | cytosol | 2.4 | WP_012498986.1 | -
Heptosyltransferase II (LPS core synthesis) | ADP-L-glycero-D-manno-heptose + Heptosyl-kdo2-lipidA => ADP + H+ + Heptosyl-heptosyl-kdo2-lipidA | cytosol | 2 | WP_012498896.1 or WP_012498986.1 | -
Glucosyltransferase (LPS core synthesis) (glucosyl-(1->4Hep1)-heptosyl-(1->3)-heptosyl-(1->5)-kdo2-lipidA) | Heptosyl-heptosyl-kdo2-lipidA + UDPglucose => H+ + UDP + Glucosyl-heptosyl-heptosyl-kdo2-lipidA | cytosol | - | - | -
Heptosyltransferase (LPS core synthesis) (heptosyl-(1->3Hep2)-glucosyl-(1->4Hep1)-heptosyl-(1->3)-heptosyl-(1->5)-kdo2-lipidA) | ADP-L-glycero-D-manno-heptose + Glucosyl-heptosyl-heptosyl-kdo2-lipidA => ADP + H+ + Heptosyl-glucosyl-heptosyl-heptosyl-kdo2-lipidA | cytosol | - | - | -
Geobacter metallireucens modelified lipid A transport via ABC system (periplasm) | ATP [cytosol] + H2O [cytosol] + Heptosyl-glucosyl-heptosyl-heptosyl-kdo2-lipidA [cytosol] => ADP [cytosol] + H+ [cytosol] + Phosphate [cytosol] + Heptosyl-glucosyl-heptosyl-heptosyl-kdo2-lipidA [periplasm] | several | - | WP_012501012.1 | -
Lipid A transport via ABC system (periplasm) | ATP [cytosol] + H2O [cytosol] + KDO(2)-lipid (A) [cytosol] => ADP [cytosol] + H+ [cytosol] + Phosphate [cytosol] + KDO(2)-lipid (A) [periplasm] | several | - | WP_012501012.1 | -
Lipid A transport via vector (periplasm to extracellular) | KDO(2)-lipid (A) [periplasm] => KDO(2)-lipid (A) [extracellular space] | several | - | - | -
Sedoheptulose 7-phosphate isomerase | Sedoheptulose 7-phosphate => D-Glycero-D-manno-heptose 7-phosphate | cytosol | 5.3.1.28 | WP_012499360.1 | -
D-glycero-D-manno-heptose 7-phosphate kinase | ATP + D-Glycero-D-manno-heptose 7-phosphate => ADP + D-Glycero-D-manno-heptose 1,7-bisphosphate + H+ | cytosol | - | WP_012500307.1 | -
D-glycero-D-manno-heptose 1,7-bisphosphate phosphatase | D-Glycero-D-manno-heptose 1,7-bisphosphate + H2O => D-Glycero-D-manno-heptose 1-phosphate + Phosphate | cytosol | - | WP_012500215.1 | -
D-glycero-D-manno-hepose 1-phosphate adenyltransferase | ATP + D-Glycero-D-manno-heptose 1-phosphate + H+ => ADP-D-glycero-D-manno-heptose + Diphosphate | cytosol | 2.7.7.70 | WP_012500307.1 | -
ADP-D-glycero-D-manno-heptose epimerase | ADP-D-glycero-D-manno-heptose => ADP-L-glycero-D-manno-heptose | cytosol | 5.1.3.20 | WP_012501073.1 | -
UDP-N-acetylglucosamine 3-dehydrogenase, NAD-dependent | NAD+ + UDP-N-acetyl-D-glucosamine <=> H+ + NADH + UDP-2-acetamido-2-deoxy-alpha-D-ribo-hexopyranos-3-ulose | cytosol | - | WP_012501112.1 | -
UDP-2-acetamido-2-deoxy-alpha-D-ribo-hexopyranos-3-ulose 3-aminotransferase | L-Glutamate + UDP-2-acetamido-2-deoxy-alpha-D-ribo-hexopyranos-3-ulose <=> 2-Oxoglutarate + UDP-2-N-acetylglucose-2,3-diamine | cytosol | - | WP_012499125.1 | -
UDP-4''-ketopentose:UDP-4-amino-4-deoxy-L-arabinose aminotransferase | L-Glutamate + UDP-4-keto-pyranose <=> 2-Oxoglutarate + Uridine 5''-diphospho-{beta}-4-deoxy-4-amino-L-arabinose | cytosol | 2.6.1.87 | WP_012500668.1 | -
UDP-L-Ara4N formyltransferase | 10-Formyltetrahydrofolate + Uridine 5''-diphospho-{beta}-4-deoxy-4-amino-L-arabinose => H+ + 5,6,7,8-Tetrahydrofolate + Uridine 5''-diphospho-{beta}-4-deoxy-4-formamido-L-arabinose | cytosol | 2.1.2.13 | WP_012500685.1 | -
UDP-glucuronate C-4'' decarboxylase | NAD+ + UDP-D-glucuronate => CO2 + NADH + UDP-4-keto-pyranose | cytosol | 1.1.1.305 | WP_012500685.1 | -

Genes: WP_012501073.1, WP_012500475.1, WP_012501012.1, WP_012500307.1, WP_012500215.1, WP_012498986.1, WP_012498896.1, WP_012500391.1, WP_012499128.1, WP_012499127.1, WP_012499219.1, WP_012500144.1, WP_012499069.1, WP_012499360.1, WP_049756590.1, WP_012498921.1, WP_012500817.1, WP_012501112.1, WP_012499125.1, WP_012499328.1, WP_012500103.1, WP_012500685.1, WP_012500668.1, WP_012500483.1, WP_012499488.1, WP_012500347.1, WP_012499136.1